Polypeptide chain elongation in Coturnix japonica

Class: Protein biosynthesis. Proteins placed by automatic annotation (unreviewed entries).

Member: protein-synthesizing GTPase (EC 3.6.5.3). Genes: GFM1 (A0A8C2U8Q7)
  GTP + H2O = GDP + phosphate + H(+) [RHEA:19669]
